O-Antigen nucleotide sugar biosynthesis - Corynebacterium imitans
KEGG pathway cii00541
Organism: Corynebacterium imitans (Prokaryotes > Bacteria > Actinomycetota > Corynebacterium)
The steps and any description are KEGG's general ones. This genome's genes are matched to them by orthology.
Only part of this genome's gene assignments is listed here.
Class: Metabolism > Glycan biosynthesis and metabolism

[dTDP-L-Rha biosynthesis, Glc-1P => dTDP-L-Rha (module M00793, complete in this genome)]
1. D-Glucose 1-phosphate => dTDP-glucose. dTTP + D-Glucose 1-phosphate <=> Diphosphate + dTDP-glucose (R02328, EC 2.7.7.24). Catalysed by glucose-1-phosphate thymidylyltransferase: CIMIT_01150.
2. dTDP-glucose => dTDP-4-oxo-6-deoxy-D-glucose. dTDP-glucose <=> dTDP-4-oxo-6-deoxy-D-glucose + H2O (R06513, EC 4.2.1.46). Catalysed by dTDP-glucose 4,6-dehydratase: CIMIT_01165.
3. dTDP-4-oxo-6-deoxy-D-glucose <=> dTDP-4-dehydro-beta-L-rhamnose (R06514, EC 5.1.3.13). Catalysed by dTDP-4-dehydrorhamnose 3,5-epimerase/reductase: CIMIT_01160.
4. dTDP-4-dehydro-beta-L-rhamnose => dTDP-L-rhamnose. dTDP-L-rhamnose + NADP+ <=> dTDP-4-dehydro-beta-L-rhamnose + NADPH + H+ (R02777, EC 1.1.1.133). Catalysed by dTDP-4-dehydrorhamnose 3,5-epimerase/reductase: CIMIT_01160.

[UDP-ManNAcA biosynthesis, UDP-GlcNAc => UDP-ManNAcA (module M01014, complete in this genome)]
1. UDP-N-acetyl-alpha-D-glucosamine <=> UDP-N-acetyl-D-mannosamine (R00420, EC 5.1.3.14). Catalysed by UDP-N-acetylglucosamine 2-epimerase (non-hydrolysing): CIMIT_08825.
2. UDP-N-acetyl-D-mannosamine => UDP-N-acetyl-D-mannosaminouronate. UDP-N-acetyl-D-mannosamine + 2 NAD+ + H2O <=> UDP-N-acetyl-D-mannosaminouronate + 2 NADH + 2 H+ (R03317, EC 1.1.1.336). Catalysed by UDP-N-acetyl-D-mannosaminuronic acid dehydrogenase: CIMIT_08775.

[Further reactions]
  UDP-glucose => UDP-glucuronate. UDP-glucose + H2O + 2 NAD+ <=> UDP-glucuronate + 2 NADH + 2 H+ (R00286, EC 1.1.1.22). Catalysed by UDPglucose 6-dehydrogenase: CIMIT_10815.
  D-Mannose 1-phosphate <=> GDP-mannose. GTP + D-Mannose 1-phosphate <=> Diphosphate + GDP-mannose (R00885, EC 2.7.7.13). Catalysed by mannose-1-phosphate guanylyltransferase: CIMIT_02785.
  D-Glucose 1-phosphate <=> UDP-glucose. UTP + D-Glucose 1-phosphate <=> Diphosphate + UDP-glucose (R00289, EC 2.7.7.9). Catalysed by UTP--glucose-1-phosphate uridylyltransferase: CIMIT_03570.
  N-Acetyl-alpha-D-glucosamine 1-phosphate => UDP-N-acetyl-alpha-D-glucosamine. UTP + N-Acetyl-alpha-D-glucosamine 1-phosphate <=> Diphosphate + UDP-N-acetyl-alpha-D-glucosamine (R00416, EC 2.7.7.23). Catalysed by bifunctional UDP-N-acetylglucosamine pyrophosphorylase / glucosamine-1-phosphate N-acetyltransferase: glmU (CIMIT_03870).

[Modules complete in this genome]
  dTDP-L-Rha biosynthesis, Glc-1P => dTDP-L-Rha (M00793)
  UDP-ManNAcA biosynthesis, UDP-GlcNAc => UDP-ManNAcA (M01014)
